# Multi-process regulation > phosphatidylinositol and inositol phosphate system > degradation > inositol-polyphosphate 1-phosphatase (SAL)

Organism: Elaeis guineensis
Source: MapMan bin assignment (PLAZA 5.0)

Genes assigned to this bin (1):
- p5.00_sc00045_p0093

Identifier: 27.5.2.3
Parent bin: Multi-process regulation > phosphatidylinositol and inositol phosphate system > degradation
